RNA > regulation of transcription;S-assimilation > AKN
Chlamydomonas reinhardtii, MapMan bin assignment (MapMan 3, JGI v5.5)

Parent bin: RNA > regulation of transcription;S-assimilation

Genes assigned to this bin (1):
- CHLRE_17g711050v5 (uncharacterized protein)
